Protein lipoylation via endogenous pathway in Martinezella multihospitum

Class: Protein modification. Proteins placed by automatic annotation (unreviewed entries).

Sub-pathway: protein N(6)-(lipoyl)lysine from octanoyl-[acyl-carrier-protein]
Step 1 of 2: lipoyl(octanoyl) transferase (EC 2.3.1.181). Genes: lipB (GA0061103_5625, A0A1C3WKE3)
  octanoyl-[ACP] + L-lysyl-[protein] = N(6)-octanoyl-L-lysyl-[protein] + holo-[ACP] + H(+) [RHEA:17665]
Step 2 of 2: lipoyl synthase (EC 2.8.1.8). Genes: lipA (GA0061103_5817, A0A1C3WMS4)
  [[Fe-S] cluster scaffold protein carrying a second [4Fe-4S](2+) cluster] + N(6)-octanoyl-L-lysyl-[protein] + 2 oxidized [2Fe-2S]-[ferredoxin] + 2 S-adenosyl-L-methionine + 4 H(+) = [[Fe-S] cluster scaffold protein] + N(6)-[(R)-dihydrolipoyl]-L-lysyl-[protein] + 4 Fe(3+) + 2 hydrogen sulfide + 2 5'-deoxyadenosine + 2 L-methionine + 2 reduced [2Fe-2S]-[ferredoxin] [RHEA:16585]
